Glycolysis/gluconeogenesis in Streptococcus sp 2 1 36FAA
Subsystem of AGORA2 Streptococcus sp 2 1 36FAA, a genome-scale metabolic model of Streptococcus sp 2 1 36FAA, version 2.01. It holds 28 reactions and 32 genes.

1. 6-phospho-beta-glucosidase (6PHBG), EC 3.2.1.86
   H2O + Salicin 6-phosphate => 2-(Hydroxymethyl)phenol + D-Glucose 6-phosphate  (cytosol)
   Genes: 469609.3.peg.297 or 469609.3.peg.312

2. alpha-D-Glucose 6-phosphate ketol-isomerase (G6PI), EC 5.3.1.9
   D-Glucose 6-phosphate <=> beta-D-glucose 6-phosphate  (cytosol)
   Genes: 469609.3.peg.158 or 469609.3.peg.166

3. beta-D-Glucose 6-phosphate ketol-isomerase (G6PI3), EC 5.3.1.9
   beta-D-glucose 6-phosphate <=> D-Fructose 6-phosphate  (cytosol)
   Genes: 469609.3.peg.158 or 469609.3.peg.166

4. Phosphofructokinase (PFK), EC 2.7.1.11
   ATP + D-Fructose 6-phosphate => ADP + D-Fructose 1,6-bisphosphate + H+  (cytosol)
   Genes: 469609.3.1302_22.peg

5. Fructose-Bisphosphate Aldolase (FBA), EC 4.1.2.13
   D-Fructose 1,6-bisphosphate <=> Dihydroxyacetone phosphate + Glyceraldehyde 3-phosphate  (cytosol)
   Genes: 469609.3.1725_5.peg

6. Triose-Phosphate Isomerase (TPI), EC 5.3.1.1
   Dihydroxyacetone phosphate <=> Glyceraldehyde 3-phosphate  (cytosol)
   Genes: 469609.3.1039_45.peg

7. Glyceraldehyde-3-Phosphate Dehydrogenase (GAPD), EC 1.2.1.12, 1.2.1.59
   Glyceraldehyde 3-phosphate + NAD+ + phosphate <=> 3-Phospho-D-glyceroyl phosphate + H+ + NADH  (cytosol)
   Genes: 469609.3.218_11.peg

8. Phosphoglycerate Kinase (PGK), EC 2.7.2.3
   3-Phospho-D-glycerate + ATP <=> 3-Phospho-D-glyceroyl phosphate + ADP  (cytosol)
   Genes: 469609.3.220_30.peg

9. Glucose-6-Phosphate Isomerase (PGI), EC 5.3.1.9
   D-Glucose 6-phosphate <=> D-Fructose 6-phosphate  (cytosol)
   Genes: 469609.3.158_27.peg or 469609.3.166_27.peg

10. Phosphoglucomutase (PGMT), EC 5.4.2.2, 5.4.2.5, 5.4.2.8
   D-Glucose 1-phosphate <=> D-Glucose 6-phosphate  (cytosol)
   Genes: 469609.3.peg.1187

11. Salicin 6 phosphate glucohydrolase (6PHBG2), EC 3.2.1.86
   H2O + Salicin 6-phosphate => 2-(Hydroxymethyl)phenol + beta-D-glucose 6-phosphate  (cytosol)
   Genes: 469609.3.peg.297 or 469609.3.peg.312

12. Arbutin 6-phosphate glucohydrolase (AB6PGH), EC 3.2.1.86
   Arbutin 6-phosphate + H2O => D-Glucose 6-phosphate + Hydroquinone  (cytosol)
   Genes: 469609.3.peg.297 or 469609.3.peg.312

13. Arbutin 6-phosphate glucohydrolase (AB6PGH2), EC 3.2.1.86
   Arbutin 6-phosphate + H2O => beta-D-glucose 6-phosphate + Hydroquinone  (cytosol)
   Genes: 469609.3.peg.297 or 469609.3.peg.312

14. alcohol dehydrogenase (ethanol) (ALCD2x), EC 1.1.1.1, 1.1.1.71
   Ethanol + NAD+ <=> Acetaldehyde + H+ + NADH  (cytosol)
   Genes: 469609.3.peg.124 or 469609.3.peg.1807 or 469609.3.peg.563

15. 6-phospho-beta-glucosidase (BGLA1), EC 3.2.1.86
   6-Phospho-beta-D-glucosyl-(1,4)-D-glucose + H2O => D-Glucose 6-phosphate + D-glucose  (cytosol)
   Genes: 469609.3.peg.297 or 469609.3.peg.312

16. aldose 1-epimerase (glucose), reversible (GALM1r), EC 5.1.3.3
   beta D-glucose <=> D-glucose  (cytosol)
   Genes: 469609.3.peg.63

17. Hexokinase (D-Glucose:ATP) (HEX1), EC 2.7.1.1, 2.7.1.2
   ATP + D-glucose => ADP + D-Glucose 6-phosphate + H+  (cytosol)
   Genes: 469609.3.peg.669

18. Enolase (ENO), EC 4.2.1.11
   D-Glycerate 2-phosphate <=> H2O + Phosphoenolpyruvate  (cytosol)
   Genes: 469609.3.1389_3.peg

19. Pyruvate Kinase (PYK), EC 2.7.1.40
   ADP + H+ + Phosphoenolpyruvate => ATP + Pyruvate  (cytosol)
   Genes: 469609.3.1301_36.peg

20. L-Lactate Dehydrogenase (LDH_L), EC 1.1.1.27
   L-lactate + NAD+ <=> H+ + NADH + Pyruvate  (cytosol)
   Genes: 469609.3.peg.1204 or 469609.3.peg.1329

21. Pyruvate,phosphate dikinase. (PPDK), EC 2.7.9.1
   ATP + phosphate + Pyruvate => AMP + H+ + Phosphoenolpyruvate + Diphosphate  (cytosol)
   Genes: 469609.3.peg.990

22. fructose-1-phosphate kinase (FRUK), EC 2.7.1.56
   ATP + D-Fructose 1-phosphate => ADP + D-Fructose 1,6-bisphosphate + H+  (cytosol)
   Genes: 469609.3.peg.703

23. glucose-1-phosphate adenylyltransferase (GLGC), EC 2.7.7.27
   ATP + D-Glucose 1-phosphate + H+ => ADP alpha-D-glucoside(2-) + Diphosphate  (cytosol)
   Genes: 469609.3.peg.1511 and 469609.3.peg.1512

24. ATPD-glucose 6-phosphotransferase (HEXb), EC 2.7.1.1
   ATP + beta D-glucose => ADP + beta-D-glucose 6-phosphate + H+  (cytosol)
   Genes: 469609.3.peg.669

25. pyruvate dehydrogenase (dihydrolipoamide) reversible (PDHbr), EC 2.3.1.12
   S-Acetyldihydrolipoamide + CoA <=> Acetyl-CoA + dihydrolipoamide  (cytosol)
   Genes: 469609.3.peg.682

26. pyruvate dehydrogenase (dihydrolipoamide dehydrogenase) (PDHc), EC 1.8.1.4
   dihydrolipoamide + NAD+ => H+ + lipoamide + NADH  (cytosol)
   Genes: 469609.3.peg.1248 and 469609.3.peg.683

27. Phosphofructokinase (PFK_2), EC 2.7.1.11
   ATP + D-Tagatose 6-phosphate => ADP + H+ + D-Tagatose 1,6-biphosphate  (cytosol)
   Genes: 469609.3.peg.1302 or (469609.3.peg.1476 and 469609.3.peg.703) or (469609.3.peg.1483 and 469609.3.peg.703)

28. Phosphoglycerate Mutase (PGM), EC 5.4.2.1, 5.4.2.11, 5.4.2.12
   D-Glycerate 2-phosphate <=> 3-Phospho-D-glycerate  (cytosol)
   Genes: 469609.3.1099_33.peg